Pathway: Glycolysis / Gluconeogenesis - Lactobacillus acidophilus La-14
KEGG pathway lad00010
Organism: Lactobacillus acidophilus La-14 (Prokaryotes > Bacteria > Bacilli > Lactobacillus)
Derived from the reference map by orthology, which does not show that the pathway is active here.
Class: Metabolism > Carbohydrate metabolism

Glycolysis is the process of converting glucose into pyruvate and generating small amounts of ATP (energy) and NADH (reducing power). It is a central pathway that produces important precursor metabolites: six-carbon compounds of glucose-6P and fructose-6P and three-carbon compounds of glycerone-P, glyceraldehyde-3P, glycerate-3P, phosphoenolpyruvate, and pyruvate. Acetyl-CoA, another important precursor metabolite, is produced by oxidative decarboxylation of pyruvate. When the enzyme genes of this pathway are examined in completely sequenced genomes, the reaction steps of three-carbon compounds from glycerone-P to pyruvate form a conserved core module, which is found in almost all organisms and which sometimes contains operon structures in bacterial genomes. Gluconeogenesis is a synthesis pathway of glucose from noncarbohydrate precursors. It is essentially a reversal of glycolysis with minor variations of alternative paths.

## Glycolysis, core module involving three-carbon compounds (module M00002, complete in this genome)
(1) Glycerone phosphate <=> D-Glyceraldehyde 3-phosphate. D-Glyceraldehyde 3-phosphate <=> Glycerone phosphate (R01015, EC 5.3.1.1). Catalysed by triosephosphate isomerase (TIM): LA14_0728.
(2) D-Glyceraldehyde 3-phosphate <=> 3-Phospho-D-glyceroyl phosphate. D-Glyceraldehyde 3-phosphate + Orthophosphate + NAD+ <=> 3-Phospho-D-glyceroyl phosphate + NADH + H+ (R01061, EC 1.2.1.12). Catalysed by glyceraldehyde 3-phosphate dehydrogenase (phosphorylating): LA14_0725.
(3) 3-Phospho-D-glyceroyl phosphate <=> 3-Phospho-D-glycerate. ATP + 3-Phospho-D-glycerate <=> ADP + 3-Phospho-D-glyceroyl phosphate (R01512, EC 2.7.2.3). Catalysed by phosphoglycerate kinase: LA14_0726.
(4) 3-Phospho-D-glycerate <=> 2-Phospho-D-glycerate. 2-Phospho-D-glycerate <=> 3-Phospho-D-glycerate (R01518, EC 5.4.2.11). Catalysed by 2,3-bisphosphoglycerate-dependent phosphoglycerate mutase: LA14_0180, LA14_0338, LA14_1079.
(5) 2-Phospho-D-glycerate <=> Phosphoenolpyruvate. 2-Phospho-D-glycerate <=> Phosphoenolpyruvate + H2O (R00658, EC 4.2.1.11). Catalysed by enolase 1/2/3: LA14_0911.
(6) Phosphoenolpyruvate => Pyruvate. ATP + Pyruvate <=> ADP + Phosphoenolpyruvate (R00200, EC 2.7.1.40). Catalysed by pyruvate kinase: LA14_0974.

## Glycolysis (Embden-Meyerhof pathway), glucose => pyruvate (module M00001, partly present)
(1) alpha-D-Glucose => alpha-D-Glucose 6-phosphate. Reaction R01786 or R02189 or R09085. No gene is listed for this step.
(2) alpha-D-Glucose 6-phosphate <=> D-Fructose 6-phosphate (R13199, EC 5.3.1.9). Catalysed by glucose-6-phosphate isomerase: LA14_0775.
(3) D-Fructose 6-phosphate => D-Fructose 1,6-bisphosphate. ATP + D-Fructose 6-phosphate <=> ADP + D-Fructose 1,6-bisphosphate (R00756, EC 2.7.1.11). Catalysed by 6-phosphofructokinase 1: LA14_0973.
(4) D-Fructose 1,6-bisphosphate <=> Glycerone phosphate + D-Glyceraldehyde 3-phosphate (R01068, EC 4.1.2.13). Catalysed by fructose-bisphosphate aldolase, class II: LA14_1589.
(5) Glycerone phosphate <=> D-Glyceraldehyde 3-phosphate. Reaction R01015 (LA14_0728), as in step 1 of module M00002.
(6) D-Glyceraldehyde 3-phosphate <=> 3-Phospho-D-glyceroyl phosphate. Reaction R01061 (LA14_0725), as in step 2 of module M00002.
(7) 3-Phospho-D-glyceroyl phosphate <=> 3-Phospho-D-glycerate. Reaction R01512 (LA14_0726), as in step 3 of module M00002.
(8) 3-Phospho-D-glycerate <=> 2-Phospho-D-glycerate. Reaction R01518 (LA14_0180, LA14_0338, LA14_1079), as in step 4 of module M00002.
(9) 2-Phospho-D-glycerate <=> Phosphoenolpyruvate. Reaction R00658 (LA14_0911), as in step 5 of module M00002.
(10) Phosphoenolpyruvate => Pyruvate. Reaction R00200 (LA14_0974), as in step 6 of module M00002.

## Further reactions
* Oxaloacetate => Phosphoenolpyruvate. ATP + Oxaloacetate <=> ADP + Phosphoenolpyruvate + CO2 (R00341, EC 4.1.1.49). Catalysed by phosphoenolpyruvate carboxykinase (ATP): LA14_0494.
* alpha-D-Glucose <=> beta-D-Glucose (R01602, EC 5.1.3.3). Catalysed by aldose 1-epimerase: LA14_1452.
* alpha-D-Glucose 6-phosphate <=> beta-D-Glucose 6-phosphate (R02739, EC 5.3.1.9). Catalysed by glucose-6-phosphate isomerase: LA14_0775.
* alpha-D-Glucose 6-phosphate <=> beta-D-Fructose 6-phosphate (R02740, EC 5.3.1.9). Catalysed by glucose-6-phosphate isomerase: LA14_0775.
* (S)-Lactate <=> Pyruvate. (S)-Lactate + NAD+ <=> Pyruvate + NADH + H+ (R00703, EC 1.1.1.27). Catalysed by L-lactate dehydrogenase: LA14_0264, LA14_0931, LA14_1510.
* Ethanol <=> Acetaldehyde. Ethanol + NAD+ <=> Acetaldehyde + NADH + H+ (R00754, EC 1.1.1.1). Catalysed by acetaldehyde dehydrogenase / alcohol dehydrogenase: Alcohol dehydrogenase (LA14_0489).
* D-Glucose 1-phosphate <=> alpha-D-Glucose 6-phosphate (R00959, EC 5.4.2.2). Catalysed by phosphoglucomutase: LA14_0713.
* D-Glucose => alpha-D-Glucose 6-phosphate. Protein N(pi)-phospho-L-histidine + D-Glucose <=> Protein histidine + alpha-D-Glucose 6-phosphate (R02738, EC 2.7.1.199). Catalysed by sugar PTS system EIIA component: LA14_0638.
* Salicin => Salicin 6-phosphate. Protein N(pi)-phospho-L-histidine + Salicin <=> Protein histidine + Salicin 6-phosphate (R04394, EC 2.7.1.-). Catalysed by sugar PTS system EIIA component: LA14_0638.
* Salicin 6-phosphate => beta-D-Glucose 6-phosphate. Salicin 6-phosphate + H2O <=> Salicyl alcohol + beta-D-Glucose 6-phosphate (R05134, EC 3.2.1.86). Catalysed by 6-phospho-beta-glucosidase: LA14_0221, LA14_0750, Beta-glucosidase (LA14_0896), LA14_0903, Beta-glucosidase (LA14_0907), Beta-glucosidase (LA14_1364), LA14_1566, LA14_1707.
* Arbutin => Arbutin 6-phosphate. Protein N(pi)-phospho-L-histidine + Arbutin <=> Protein histidine + Arbutin 6-phosphate (R05132, EC 2.7.1.-). Catalysed by sugar PTS system EIIA component: LA14_0638.
* Arbutin 6-phosphate => beta-D-Glucose 6-phosphate. Arbutin 6-phosphate + H2O <=> Hydroquinone + beta-D-Glucose 6-phosphate (R05133, EC 3.2.1.86). Catalysed by 6-phospho-beta-glucosidase: LA14_0221, LA14_0750, Beta-glucosidase, LA14_0903, LA14_1566, LA14_1707.

## Modules complete in this genome
* Glycolysis, core module involving three-carbon compounds (M00002)
